Pathway: Ascorbate and aldarate metabolism - Actibacterium sp. EMB200-NS6
KEGG pathway con00053
Organism: Actibacterium sp. EMB200-NS6 (Prokaryotes > Bacteria > Alphaproteobacteria > Actibacterium)
The steps and any description are KEGG's general ones. This genome's genes are matched to them by orthology.
Only part of this genome's gene assignments is listed here.
Class: Metabolism > Carbohydrate metabolism

UDP-GlcA/GalA biosynthesis, UDP-Glc => UDP-GlcA => UDP-GalA (module M00999, complete in this genome):
1) UDP-glucose => UDP-glucuronate. UDP-glucose + H2O + 2 NAD+ <=> UDP-glucuronate + 2 NADH + 2 H+ (R00286, EC 1.1.1.22). Catalysed by UDPglucose 6-dehydrogenase: TQ29_00810.
2) UDP-glucuronate <=> UDP-D-galacturonate (R01385, EC 5.1.3.6). Catalysed by UDP-glucuronate 4-epimerase: TQ29_04190.

Further reactions:
  L-Galactose => L-Galactono-1,4-lactone. L-Galactose + NAD+ <=> L-Galactono-1,4-lactone + NADH + H+ (R07675, EC 1.1.1.122). Catalysed by D-threo-aldose 1-dehydrogenase: TQ29_11650.
  D-Glucuronolactone <=> D-Glucarate. D-Glucuronolactone + NAD+ + 2 H2O <=> D-Glucarate + NADH + H+ (R02957, EC 1.2.1.3). Catalysed by aldehyde dehydrogenase (NAD+): TQ29_05675, TQ29_11680, TQ29_11935, TQ29_14555, TQ29_16845.
  2,5-Dioxopentanoate <=> 2-Oxoglutarate. 2,5-Dioxopentanoate + NADP+ + H2O <=> 2-Oxoglutarate + NADPH + H+ (R00264, EC 1.2.1.3). Catalysed by aldehyde dehydrogenase (NAD+): TQ29_05675, TQ29_11680, TQ29_11935, TQ29_14555, TQ29_16845.

Modules complete in this genome:
  UDP-GlcA/GalA biosynthesis, UDP-Glc => UDP-GlcA => UDP-GalA (M00999)
